A KEGG organism pathway
Organism: Gimesia algae (Prokaryotes > Bacteria > Planctomycetota > Gimesia)
Genes are placed on KEGG's reference pathway by orthology. The organism may not use every step.
Only part of this genome's gene assignments is listed here.

## Reaction sequence 1
1) L-Glutamate => N-Acetyl-L-glutamate. Acetyl-CoA + L-Glutamate <=> CoA + N-Acetyl-L-glutamate (R00259, EC 2.3.1.1). Catalysed by glutamate N-acetyltransferase / amino-acid N-acetyltransferase: argJ (Pan161_22070).
2) N-Acetyl-L-glutamate => N-Acetyl-L-glutamate 5-phosphate. ATP + N-Acetyl-L-glutamate <=> ADP + N-Acetyl-L-glutamate 5-phosphate (R02649, EC 2.7.2.8). Catalysed by acetylglutamate kinase: argB (Pan161_39690).
3) N-Acetyl-L-glutamate 5-phosphate => N-Acetyl-L-glutamate 5-semialdehyde. N-Acetyl-L-glutamate 5-semialdehyde + Orthophosphate + NADP+ <=> N-Acetyl-L-glutamate 5-phosphate + NADPH + H+ (R03443, EC 1.2.1.38). Catalysed by N-acetyl-gamma-glutamyl-phosphate reductase: argC (Pan161_22080).
4) N-Acetyl-L-glutamate 5-semialdehyde => N-Acetylornithine. N-Acetylornithine + 2-Oxoglutarate <=> N-Acetyl-L-glutamate 5-semialdehyde + L-Glutamate (R02283, EC 2.6.1.11). Catalysed by acetylornithine/N-succinyldiaminopimelate aminotransferase: argD (Pan161_44770).
5) N-Acetylornithine => L-Ornithine. N-Acetylornithine + H2O <=> Acetate + L-Ornithine (R00669, EC 3.5.1.16). Catalysed by acetylornithine deacetylase: argE_1 (Pan161_09270). Alternatively: N-Acetylornithine + L-Glutamate <=> L-Ornithine + N-Acetyl-L-glutamate (R02282, EC 2.3.1.35). Catalysed by glutamate N-acetyltransferase / amino-acid N-acetyltransferase: argJ.

## Reaction sequence 2 (genes listed for only part of it)
1) Ammonia => L-Glutamine. ATP + L-Glutamate + Ammonia <=> ADP + Orthophosphate + L-Glutamine (R00253, EC 6.3.1.2). Catalysed by glutamine synthetase: glnA_1 (Pan161_27460), glnA_2 (Pan161_29240), glnA_3 (Pan161_41130).
2) L-Glutamine => Carbamoyl phosphate. 2 ATP + L-Glutamine + HCO3- + H2O <=> 2 ADP + Orthophosphate + L-Glutamate + Carbamoyl phosphate (R00575, EC 6.3.5.5). Catalysed by carbamoyl-phosphate synthase large subunit: carB (Pan161_58270); carbamoyl-phosphate synthase small subunit: carA (Pan161_21760).
3) Carbamoyl phosphate => L-Citrulline. Carbamoyl phosphate + L-Ornithine <=> Orthophosphate + L-Citrulline (R01398, EC 2.1.3.3). Catalysed by ornithine carbamoyltransferase: argF (Pan161_44760).
4) L-Citrulline => N-(L-Arginino)succinate. ATP + L-Citrulline + L-Aspartate <=> AMP + Diphosphate + N-(L-Arginino)succinate (R01954, EC 6.3.4.5). Catalysed by argininosuccinate synthase: argG (Pan161_30550).
5) N-(L-Arginino)succinate => L-Arginine. Reaction R01086.
6) L-Arginine => CO2 + Ammonia. Reaction R13308.

## Further reactions
- N-Acetyl-L-citrulline => L-Citrulline. N-Acetyl-L-citrulline + H2O <=> Acetate + L-Citrulline (R09107, EC 3.5.1.16). Catalysed by acetylornithine deacetylase: argE_1.
- L-Glutamate <=> Ammonia. L-Glutamate + NAD+ + H2O <=> 2-Oxoglutarate + Ammonia + NADH + H+ (R00243, EC 1.4.1.3). Catalysed by glutamate dehydrogenase (NAD(P)+): gdhA_1 (Pan161_18430), gdhA_2 (Pan161_22260).
- L-Glutamate <=> Ammonia. L-Glutamate + NADP+ + H2O <=> 2-Oxoglutarate + Ammonia + NADPH + H+ (R00248, EC 1.4.1.3). Catalysed by glutamate dehydrogenase (NAD(P)+): gdhA_1, gdhA_2.
- L-Glutamine => Ammonia. L-Glutamine + H2O <=> L-Glutamate + Ammonia (R00256, EC 3.5.1.2, 6.3.5.5). Catalysed by carbamoyl-phosphate synthase large subunit: carB; carbamoyl-phosphate synthase small subunit: carA; phosphoribosylformylglycinamidine synthase subunit PurQ / glutaminase: purQ (Pan161_37950).

This pathway is Arginine biosynthesis - Gimesia algae.
KEGG pathway gax00220
Class: Metabolism > Amino acid metabolism

## Modules complete in this genome
- Ornithine biosynthesis, glutamate => ornithine (M00028)
- Ornithine-ammonia cycle (M00978)
